UDP-N-acetyl-alpha-D-glucosamine biosynthesis in Catellatospora chokoriensis

Class: Nucleotide-sugar biosynthesis. Proteins placed by automatic annotation (unreviewed entries).

Sub-pathway: UDP-N-acetyl-alpha-D-glucosamine from N-acetyl-alpha-D-glucosamine 1-phosphate
Step 1 of 1: UDP-N-acetylglucosamine diphosphorylase (EC 2.7.7.23); glucosamine-1-phosphate N-acetyltransferase (EC 2.3.1.157). Genes: glmU (Cch02nite_24600, A0A8J3JQ23)
  N-acetyl-alpha-D-glucosamine 1-phosphate + UTP + H(+) = UDP-N-acetyl-alpha-D-glucosamine + diphosphate [RHEA:13509]
  alpha-D-glucosamine 1-phosphate + acetyl-CoA = N-acetyl-alpha-D-glucosamine 1-phosphate + CoA + H(+) [RHEA:13725]
